16bestgem Ascophyllum nodosum MALE: Reactions with no subsystem (part 3 of 13)
Organism: Ascophyllum nodosum
1065 reactions and 4010 genes.

176. SM synthase
   a ceramide + a phosphatidylcholine <-> a sphingomyelin + a 1,2-diacyl-sn-glycerol  (cytosol)
   Genes: A_nodosum_M_contig2155_11_1

177. neutral sphingomyelinase
   a sphingomyelin + H2O -> a ceramide + phosphocholine + H+  (cytosol)
   Genes: (A_nodosum_M_contig25_26_6) or (A_nodosum_M_contig2826_6_6)

178. endo-xyloglucan transferase
   a donor xyloglucan + an acceptor xyloglucan <-> a donor Xyloglucan with cleaved xyloglucanyl segment + an acceptor xyloglucan with xyloglucanyl segment  (cytosol)
   Genes: (A_nodosum_M_contig972_15_1) or (A_nodosum_M_contig594_33_1) or (A_nodosum_M_contig594_25_4 and A_nodosum_M_contig972_15_1 and A_nodosum_M_contig594_33_1) or (A_nodosum_M_contig594_25_4 and A_nodosum_M_contig594_33_1) or (A_nodosum_M_contig594_25_4)

179. Skp1-HyPro GlcNAc-transferase
   UDP-N-acetyl-α-D-glucosamine + a [protein]-trans-4-hydroxy-L-proline -> a protein-O-(N-acetyl-D-glucosaminyl)-trans-4-hydroxy-L-proline + UDP + H+  (cytosol)
   Genes: (A_nodosum_M_contig302_32_1) or (A_nodosum_M_contig30_92_1) or (A_nodosum_M_contig471_54_1) or (A_nodosum_M_contig533_24_1) or (A_nodosum_M_contig533_24_1 and A_nodosum_M_contig471_54_1) or (A_nodosum_M_contig317_41_2)

180. N-acetyl-beta-glucosaminyl-glycoprotein 4-beta-N-acetylgalactosaminyltransferase
   UDP-N-acetyl-α-D-galactosamine + an N-acetyl-β-D-glucosaminyl-R <-> N-acetyl-β-D-galactosaminyl-(1->4)-N-acetyl-β-D-glucosaminyl-[protein] + H+ + UDP  (cytosol)
   Genes: (A_nodosum_M_contig3795_2_2) or (A_nodosum_M_contig1351_14_2)

181. 2-hydroxyacylsphingosine 1-beta-galactosyltransferase
   UDP-α-D-galactose + a 2-(2-hydroxyacyl)sphingosine -> a 1-(β-D-galactosyl)-2-(2-hydroxyacyl)sphingosine + H+ + UDP  (cytosol)
   Genes: (A_nodosum_M_contig40_11_4) or (A_nodosum_M_contig185_49_3)

182. N-acetylglucosaminyltransferase I
   UDP-N-acetyl-α-D-glucosamine + a [protein]-L-asparagine <-> UDP + H+ + a [protein]-N4-(N-acetyl-β-D-glucosaminyl)-L-asparagine  (cytosol)
   Genes: (A_nodosum_M_contig360_16_1) or (A_nodosum_M_contig155_29_1) or (A_nodosum_M_contig442_14_1) or (A_nodosum_M_contig351_37_1 and A_nodosum_M_contig351_36_1) or (A_nodosum_M_contig793_2_4) or (A_nodosum_M_contig661_20_5) or (A_nodosum_M_contig2186_1_1) or (A_nodosum_M_contig493_35_3) or (A_nodosum_M_contig2302_8_1) or (A_nodosum_M_contig1529_5_48) or (A_nodosum_M_contig1723_10_1 and A_nodosum_M_contig4526_2_1 and A_nodosum_M_contig10243_2_1) or (A_nodosum_M_contig170_14_1)

183. Jack-bean glycopeptidase
   a [protein]-N4-(N-acetyl-β-D-glucosaminyl)-L-asparagine + H2O -> N-acetyl-β-glucosaminylamine + a [protein]-L-aspartate + H+  (cytosol)
   Genes: (A_nodosum_M_contig189_30_1) or (A_nodosum_M_contig273_9_1) or (A_nodosum_M_contig31_35_1) or (A_nodosum_M_contig1707_24_1) or (A_nodosum_M_contig189_30_1 and A_nodosum_M_contig31_35_1) or (A_nodosum_M_contig6_70_1)

184. 2.7.11.10-RXN
   ATP + an IκB protein <-> ADP + a phosphorylated IκB protein  (cytosol)
   Genes: (A_nodosum_M_contig1033_36_2 and A_nodosum_M_contig59_104_1) or (A_nodosum_M_contig59_104_1) or (A_nodosum_M_contig1413_4_1) or (A_nodosum_M_contig1033_36_2) or (A_nodosum_M_contig8_44_1) or (A_nodosum_M_contig861_22_1 and A_nodosum_M_contig2_4_1 and A_nodosum_M_contig396_30_2 and A_nodosum_M_contig4204_23_1) or (A_nodosum_M_contig358_13_1 and A_nodosum_M_contig7150_3_1 and A_nodosum_M_contig7150_1_1 and A_nodosum_M_contig1339_12_2) or (A_nodosum_M_contig861_21_1) or (A_nodosum_M_contig4204_22_1) or (A_nodosum_M_contig396_32_1)

185. ATP:rhodopsin phosphotransferase
   a rhodopsin + ATP <-> a phosphorhodopsin + ADP  (cytosol)
   Genes: A_nodosum_M_contig531_3_2

186. ADRBK1
   ATP + a β-adrenergic receptor <-> ADP + a phosphorylated β-adrenergic receptor  (cytosol)
   Genes: (A_nodosum_M_contig531_3_2) or (A_nodosum_M_contig144_31_5)

187. G protein-coupled receptor kinase
   ATP + a G protein-coupled receptor <-> ADP + a phosphorylated G protein-coupled receptor  (cytosol)
   Genes: (A_nodosum_M_contig472_12_2 and A_nodosum_M_contig1498_10_1) or (A_nodosum_M_contig531_3_2) or (A_nodosum_M_contig472_12_2) or (A_nodosum_M_contig1498_10_1)

188. ATP:myosin-light-chain O-phosphotransferase
   ATP + a [myosin light-chain] L-serine <-> a [myosin light-chain] L-serine phosphate + ADP + H+  (cytosol)
   Genes: (A_nodosum_M_contig931_10_1 and A_nodosum_M_contig236_9_1 and A_nodosum_M_contig1366_4_1 and A_nodosum_M_contig1366_6_1) or (A_nodosum_M_contig995_28_1) or (A_nodosum_M_contig649_3_1) or (A_nodosum_M_contig1399_2_13) or (A_nodosum_M_contig1740_19_1) or (A_nodosum_M_contig66_77_1) or (A_nodosum_M_contig629_36_1 and A_nodosum_M_contig1664_5_4 and A_nodosum_M_contig1152_25_1 and A_nodosum_M_contig1060_11_1 and A_nodosum_M_contig1152_17_1 and A_nodosum_M_contig1152_8_1 and A_nodosum_M_contig66_75_2 and A_nodosum_M_contig1152_10_1 and A_nodosum_M_contig629_12_1 and A_nodosum_M_contig66_77_1)

189. ATP:phosphorylase-b phosphotransferase
   a phosphorylase b + 2 ATP <-> a phosphorylase a + 2 ADP  (cytosol)
   Genes: (A_nodosum_M_contig69_47_1) or (A_nodosum_M_contig173_53_1) or (A_nodosum_M_contig1286_1_1)

190. ATP:[elongation factor 2] phosphotransferase
   ATP + elongation factor 2 <-> ADP + phosphorylated elongation-factor 2  (cytosol)
   Genes: (A_nodosum_M_contig2761_3_1 and A_nodosum_M_contig2761_2_2) or (A_nodosum_M_contig2761_2_2) or (A_nodosum_M_contig352_39_1) or (A_nodosum_M_contig51_115_3) or (A_nodosum_M_contig316_3_1 and A_nodosum_M_contig316_11_2 and A_nodosum_M_contig316_15_1 and A_nodosum_M_contig316_6_1) or (A_nodosum_M_contig263_21_2)

191. 2.7.11.13-RXN
   ATP + a protein containing an (L-serine/L-threonine)-L-proline motif -> a protein containing a phosphorylated (L-serine/L-threonine)-L-proline motif + H+ + ADP  (cytosol)
   Genes: (A_nodosum_M_contig22_71_1) or (A_nodosum_M_contig290_13_1) or (A_nodosum_M_contig51_51_1 and A_nodosum_M_contig2792_5_1) or (A_nodosum_M_contig623_4_1 and A_nodosum_M_contig356_20_1) or (A_nodosum_M_contig59_104_1) or (A_nodosum_M_contig1363_9_3) or (A_nodosum_M_contig1413_4_1) or (A_nodosum_M_contig1033_36_2 and A_nodosum_M_contig59_104_1) or (A_nodosum_M_contig2106_1_1 and A_nodosum_M_contig396_4_1 and A_nodosum_M_contig409_23_1 and A_nodosum_M_contig22_41_1) or (A_nodosum_M_contig1250_9_34) or (A_nodosum_M_contig356_20_1) or (A_nodosum_M_contig623_4_1) or (A_nodosum_M_contig2106_1_1) or (A_nodosum_M_contig51_45_1) or (A_nodosum_M_contig10_7_1) or (A_nodosum_M_contig1033_36_2) or (A_nodosum_M_contig409_23_1) or (A_nodosum_M_contig8_44_1) or (A_nodosum_M_contig51_51_1) or (A_nodosum_M_contig2792_5_1) or (A_nodosum_M_contig2106_1_1 and A_nodosum_M_contig396_4_1) or (A_nodosum_M_contig57_27_1) or (A_nodosum_M_contig823_60_1) or (A_nodosum_M_contig396_4_1) or (A_nodosum_M_contig861_22_1 and A_nodosum_M_contig2_4_1 and A_nodosum_M_contig396_30_2 and A_nodosum_M_contig4204_23_1) or (A_nodosum_M_contig1316_15_1) or (A_nodosum_M_contig1448_5_2) or (A_nodosum_M_contig490_46_1) or (A_nodosum_M_contig22_41_1) or (A_nodosum_M_contig4260_37_1 and A_nodosum_M_contig4260_35_1) or (A_nodosum_M_contig229_40_2) or (A_nodosum_M_contig861_21_1) or (A_nodosum_M_contig4155_1_1) or (A_nodosum_M_contig4204_22_1) or (A_nodosum_M_contig396_32_1)

192. 2.7.11.25-RXN
   ATP + a [MAP kinase kinase]-(L-serine/L-threonine) -> H+ + ADP + a [MAP kinase kinase] (L-serine/L-threonine) phosphate  (cytosol)
   Genes: (A_nodosum_M_contig729_22_1) or (A_nodosum_M_contig1033_36_2) or (A_nodosum_M_contig15_15_1) or (A_nodosum_M_contig543_29_2) or (A_nodosum_M_contig8_44_1) or (A_nodosum_M_contig59_104_1) or (A_nodosum_M_contig635_27_2 and A_nodosum_M_contig468_15_1) or (A_nodosum_M_contig408_9_4) or (A_nodosum_M_contig153_6_1) or (A_nodosum_M_contig1406_12_2) or (A_nodosum_M_contig598_23_2 and A_nodosum_M_contig4_65_2) or (A_nodosum_M_contig941_11_1) or (A_nodosum_M_contig35_64_1) or (A_nodosum_M_contig5405_2_1) or (A_nodosum_M_contig633_3_1) or (A_nodosum_M_contig1413_4_1) or (A_nodosum_M_contig1033_36_2 and A_nodosum_M_contig59_104_1) or (A_nodosum_M_contig3294_7_2 and A_nodosum_M_contig6701_6_1) or (A_nodosum_M_contig468_15_1) or (A_nodosum_M_contig1952_12_1) or (A_nodosum_M_contig777_9_1) or (A_nodosum_M_contig191_51_1) or (A_nodosum_M_contig1010_9_1) or (A_nodosum_M_contig35_64_1 and A_nodosum_M_contig729_22_1 and A_nodosum_M_contig633_3_1 and A_nodosum_M_contig941_11_1) or (A_nodosum_M_contig6458_2_1 and A_nodosum_M_contig3932_16_1 and A_nodosum_M_contig5405_2_1 and A_nodosum_M_contig3908_4_1) or (A_nodosum_M_contig861_22_1 and A_nodosum_M_contig2_4_1 and A_nodosum_M_contig396_30_2 and A_nodosum_M_contig4204_23_1) or (A_nodosum_M_contig854_37_2) or (A_nodosum_M_contig861_21_1) or (A_nodosum_M_contig4204_22_1) or (A_nodosum_M_contig396_32_1)

193. transmembrane receptor protein serine/threonine kinase
   ATP + a [receptor protein] Ser/Thr -> ADP + a [receptor protein] (L-serine/L-threonine) phosphate + H+  (cytosol)
   Genes: (A_nodosum_M_contig59_104_1) or (A_nodosum_M_contig3_32_1) or (A_nodosum_M_contig1413_4_1) or (A_nodosum_M_contig1033_36_2 and A_nodosum_M_contig59_104_1) or (A_nodosum_M_contig8_44_1) or (A_nodosum_M_contig854_37_2) or (A_nodosum_M_contig1033_36_2) or (A_nodosum_M_contig1635_2_1) or (A_nodosum_M_contig861_22_1 and A_nodosum_M_contig2_4_1 and A_nodosum_M_contig396_30_2 and A_nodosum_M_contig4204_23_1) or (A_nodosum_M_contig5348_17_2 and A_nodosum_M_contig2412_13_4 and A_nodosum_M_contig5348_16_1) or (A_nodosum_M_contig1928_5_13) or (A_nodosum_M_contig861_21_1) or (A_nodosum_M_contig4204_22_1) or (A_nodosum_M_contig396_32_1)

194. ATP:[3-methyl-2-oxobutanoate dehydrogenase (acetyl-transferring)] phosphotransferase
   ATP + a branched-chain 2-keto acid dehydrogenase <-> ADP + a phosphorylated branched-chain 2-keto acid dehydrogenase  (cytosol)
   Genes: A_nodosum_M_contig6941_1_1

195. myosin heavy chain kinase
   a myosin heavy chain + ATP <-> a myosin-heavy chain-phosphate + ADP  (cytosol)
   Genes: (A_nodosum_M_contig962_13_1) or (A_nodosum_M_contig751_21_1) or (A_nodosum_M_contig4651_1_1 and A_nodosum_M_contig1495_14_1 and A_nodosum_M_contig2820_3_2) or (A_nodosum_M_contig5855_1_1 and A_nodosum_M_contig748_14_1 and A_nodosum_M_contig8128_3_1 and A_nodosum_M_contig205_21_1) or (A_nodosum_M_contig205_21_1) or (A_nodosum_M_contig2761_2_2)

196. 2.7.11.8-RXN
   Fas-activated serine/threonine protein + ATP <-> Fas-activated serine/threonine phosphoprotein + ADP  (cytosol)
   Genes: (A_nodosum_M_contig59_104_1) or (A_nodosum_M_contig1033_36_2) or (A_nodosum_M_contig8_44_1) or (A_nodosum_M_contig1413_4_1) or (A_nodosum_M_contig1033_36_2 and A_nodosum_M_contig59_104_1) or (A_nodosum_M_contig861_22_1 and A_nodosum_M_contig2_4_1 and A_nodosum_M_contig396_30_2 and A_nodosum_M_contig4204_23_1) or (A_nodosum_M_contig861_21_1) or (A_nodosum_M_contig4204_22_1) or (A_nodosum_M_contig396_32_1)

197. 2.7.11.9-RXN
   Goodpasture antigen-binding protein + ATP <-> Goodpasture antigen-binding phosphoprotein + ADP  (cytosol)
   Genes: (A_nodosum_M_contig59_104_1) or (A_nodosum_M_contig1413_4_1) or (A_nodosum_M_contig1033_36_2 and A_nodosum_M_contig59_104_1) or (A_nodosum_M_contig8_44_1) or (A_nodosum_M_contig1033_36_2) or (A_nodosum_M_contig861_22_1 and A_nodosum_M_contig2_4_1 and A_nodosum_M_contig396_30_2 and A_nodosum_M_contig4204_23_1) or (A_nodosum_M_contig861_21_1) or (A_nodosum_M_contig4204_22_1) or (A_nodosum_M_contig396_32_1)

198. 2.7.11.13-RXN
   ATP + a [protein]-L-serine -> ADP + a [protein]-O-phospho-L-serine + H+  (cytosol)
   Genes: (A_nodosum_M_contig223_63_1 and A_nodosum_M_contig809_20_1) or (A_nodosum_M_contig472_12_2 and A_nodosum_M_contig1498_10_1) or (A_nodosum_M_contig59_104_1) or (A_nodosum_M_contig251_5_3) or (A_nodosum_M_contig3_32_1) or (A_nodosum_M_contig1413_4_1) or (A_nodosum_M_contig1380_12_3 and A_nodosum_M_contig161_33_8) or (A_nodosum_M_contig1602_1_1 and A_nodosum_M_contig183_1_1) or (A_nodosum_M_contig2495_6_1) or (A_nodosum_M_contig11_43_1) or (A_nodosum_M_contig704_23_2) or (A_nodosum_M_contig1488_8_3) or (A_nodosum_M_contig363_7_5) or (A_nodosum_M_contig144_31_5) or (A_nodosum_M_contig103_65_2) or (A_nodosum_M_contig74_23_2) or (A_nodosum_M_contig1296_11_1) or (A_nodosum_M_contig59_43_3) or (A_nodosum_M_contig774_15_2) or (A_nodosum_M_contig281_6_1) or (A_nodosum_M_contig192_27_1 and A_nodosum_M_contig192_29_1 and A_nodosum_M_contig7509_1_1) or (A_nodosum_M_contig11_26_2) or (A_nodosum_M_contig1611_8_1)

199. 2.7.11.13-RXN
   ATP + a [mitogen-activated protein kinase]-L-threonine <-> a [mitogen-activated protein kinase] L-threonine phosphate + ADP + H+  (cytosol)
   Genes: (A_nodosum_M_contig22_71_1) or (A_nodosum_M_contig1448_5_2) or (A_nodosum_M_contig4260_37_1 and A_nodosum_M_contig4260_35_1) or (A_nodosum_M_contig1549_15_1) or (A_nodosum_M_contig91_29_2) or (A_nodosum_M_contig1549_14_1 and A_nodosum_M_contig1549_15_1) or (A_nodosum_M_contig823_60_1) or (A_nodosum_M_contig490_46_1) or (A_nodosum_M_contig4260_35_1) or (A_nodosum_M_contig4260_37_1) or (A_nodosum_M_contig34_44_2) or (A_nodosum_M_contig854_37_2) or (A_nodosum_M_contig1549_14_1) or (A_nodosum_M_contig229_40_2)

200. GTP:AMP phosphotransferase
   a nucleoside triphosphate + AMP <-> a nucleoside diphosphate + ADP  (cytosol)
   Genes: (A_nodosum_M_contig809_17_1) or (A_nodosum_M_contig189_37_3)

201. 2.7.7.8-RXN
   a single-stranded RNA + phosphate <-> a single-stranded RNA + a nucleoside diphosphate  (cytosol)
   Genes: (A_nodosum_M_contig305_50_4) or (A_nodosum_M_contig672_1_2) or (A_nodosum_M_contig968_10_1) or (A_nodosum_M_contig672_1_2 and A_nodosum_M_contig305_50_4)

202. ATP pyrophosphohydrolase
   a nucleoside diphosphate + H2O -> a nucleoside 5'-monophosphate + phosphate + H+  (cytosol)
   Genes: (A_nodosum_M_contig1198_2_1 and A_nodosum_M_contig1124_5_2) or (A_nodosum_M_contig2043_2_1) or (A_nodosum_M_contig1771_15_1) or (A_nodosum_M_contig71_36_1 and A_nodosum_M_contig5396_5_1) or (A_nodosum_M_contig5396_5_1) or (A_nodosum_M_contig71_36_1) or (A_nodosum_M_contig758_21_1)

203. NDP-glucose:D-fructose 2-alpha-D-glucosyltransferase
   a nucleoside diphosphate-glucose + D-fructofuranose <-> a nucleoside diphosphate + sucrose + H+  (cytosol)
   Genes: (A_nodosum_M_contig148_6_1) or (A_nodosum_M_contig141_30_1)

204. UTP:xylose-1-phosphate uridylyltransferase
   H+ + α-D-xylose 1-phosphate + UTP <-> UDP-α-D-xylose + diphosphate  (cytosol)
   Genes: (A_nodosum_M_contig83_69_1) or (A_nodosum_M_contig161_13_4) or (A_nodosum_M_contig3084_1_4 and A_nodosum_M_contig926_2_1 and A_nodosum_M_contig5339_2_1)

205. UTP:N-acetyl-alpha-D-glucosamine-1-phosphate uridylyltransferase
   UTP + a sugar 1-phosphate + H+ <-> diphosphate + a UDP-sugar  (cytosol)
   Genes: (A_nodosum_M_contig2453_12_1) or (A_nodosum_M_contig161_13_4) or (A_nodosum_M_contig3084_1_4 and A_nodosum_M_contig926_2_1 and A_nodosum_M_contig5339_2_1) or (A_nodosum_M_contig419_53_3) or (A_nodosum_M_contig17_56_1) or (A_nodosum_M_contig4619_2_1) or (A_nodosum_M_contig3084_1_4 and A_nodosum_M_contig161_13_4 and A_nodosum_M_contig926_2_1 and A_nodosum_M_contig5339_2_1) or (A_nodosum_M_contig313_51_3) or (A_nodosum_M_contig83_69_1) or (A_nodosum_M_contig1036_40_1)

206. UDP-sugar diphosphatase
   a UDP-sugar + H2O -> UMP + an α-D-aldose 1-phosphate + 2 H+  (cytosol)
   Genes: A_nodosum_M_contig32_32_3

207. UDP-N-acetylglucosamine-lysosomal-enzyme N-acetylglucosaminephosphotransferase
   UDP-N-acetyl-α-D-glucosamine + an α-D-Man-(1→2)-α-D-Man-(1→2)-α-D-Man-(1→3)-[α-D-Man-(1→2)-α-D-Man-(1→3)-[α-D-Man-(1→6)]-α-D-Man-(1→6)]-β-D-Man-(1→4)-β-D-GlcNAc-(1→4)-α-D-GlcNAc-L-asparaginyl-[lysosomal protein] -> an α-D-GlcNAc-(phospho)-6-α-D-Man-(1→2)-α-D-Man-(1→2)-α-D-Man-(1→3)-[α-D-Man-(1→2)-α-D-Man-(1→3)-[α-D-Man-(1→6)]-α-D-Man-(1→6)]-β-D-Man-(1→4)-β-D-GlcNAc-(1→4)-α-D-GlcNAc-L-asparaginyl-[lysosomal protein] + UMP + H+  (cytosol)
   Genes: A_nodosum_M_contig367_21_3

208. 2-acetamido-2-deoxy-alpha-D-glucose 1-phosphodiester acetamidodeoxyglucohydrolase
   an α-D-GlcNAc-(phospho)-6-α-D-Man-(1→2)-α-D-Man-(1→2)-α-D-Man-(1→3)-[α-D-Man-(1→2)-α-D-Man-(1→3)-[α-D-Man-(1→6)]-α-D-Man-(1→6)]-β-D-Man-(1→4)-β-D-GlcNAc-(1→4)-α-D-GlcNAc-L-asparaginyl-[lysosomal protein] + H2O -> a 3-phospho-α-D-Man-(1→2)-α-D-Man-(1→2)-α-D-Man-(1→3)-[α-D-Man-(1→2)-α-D-Man-(1→3)-[α-D-Man-(1→6)]-α-D-Man-(1→6)]-β-D-Man-(1→4)-β-D-GlcNAc-(1→4)-α-D-GlcNAc-L-asparaginyl-[lysosomal protein] + N-acetyl-β-D-glucosamine + H+  (cytosol)
   Genes: A_nodosum_M_contig1051_5_1

209. 1-Carboxyvinyl carboxyphosphonate phosphorylmutase (decarboxylating)
   1-carboxyvinyl carboxyphosphonate + H+ <-> CO2 + 3-(hydroxyphosphinoyl)pyruvate  (cytosol)
   Genes: A_nodosum_M_contig1148_26_1

210. ATP:alpha-glucan, water phosphotransferase
   an α-D-glucan + H2O + ATP -> [6-O-phospho-α-glucan] + AMP + phosphate + 2 H+  (cytosol)
   Genes: (A_nodosum_M_contig1726_4_1) or (A_nodosum_M_contig1005_10_1) or (A_nodosum_M_contig168_8_1) or (A_nodosum_M_contig256_28_1)

211. 3'-mononucleotidase
   a ribonucleoside 3'-phosphate + H2O -> a ribonucleoside + phosphate  (cytosol)
   Genes: A_nodosum_M_contig390_28_1

212. acylglycerol lipase
   a 1-acyl-sn-glycerol + H2O -> glycerol + a fatty acid + H+  (cytosol)
   Genes: (A_nodosum_M_contig2198_6_2) or (A_nodosum_M_contig270_22_1) or (A_nodosum_M_contig1148_8_2) or (A_nodosum_M_contig921_6_1 and A_nodosum_M_contig32_95_1 and A_nodosum_M_contig32_97_1 and A_nodosum_M_contig531_25_6) or (A_nodosum_M_contig378_7_2) or (A_nodosum_M_contig123_70_1) or (A_nodosum_M_contig2949_5_1) or (A_nodosum_M_contig2230_6_2 and A_nodosum_M_contig3872_11_1 and A_nodosum_M_contig10904_4_1) or (A_nodosum_M_contig1765_9_1)

213. 1-alkyl-2-acetyl-sn-glycero-3-phosphocholine acetohydrolase
   H2O + a 2-acetyl-1-alkyl-sn-glycero-3-phosphocholine -> acetate + a 1-alkyl-2-lyso-sn-glycero-3-phosphocholine + H+  (cytosol)
   Genes: (A_nodosum_M_contig693_10_2) or (A_nodosum_M_contig189_26_4) or (A_nodosum_M_contig644_13_2) or (A_nodosum_M_contig1263_21_1)

214. 4-Methylumbelliferyl-acetate acylhydrolase
   4-methylumbelliferyl acetate + H2O -> H+ + acetate + 4-methylumbelliferone  (cytosol)
   Genes: (A_nodosum_M_contig226_6_1) or (A_nodosum_M_contig646_7_1)

215. Exoribonuclease II
   RNase II degradation substrate mRNA + H2O -> a nucleoside 5'-monophosphate  (cytosol)
   Genes: A_nodosum_M_contig770_21_1

216. 2',3'-exoribonuclease
   a mRNA with poly(A) tail + H2O -> an mRNA + AMP  (cytosol)
   Genes: (A_nodosum_M_contig6613_1_1 and A_nodosum_M_contig3456_8_6) or (A_nodosum_M_contig1359_10_2) or (A_nodosum_M_contig146_10_1) or (A_nodosum_M_contig20_53_3) or (A_nodosum_M_contig44_37_2) or (A_nodosum_M_contig168_84_1) or (A_nodosum_M_contig15_134_1) or (A_nodosum_M_contig6955_1_2) or (A_nodosum_M_contig56_52_1) or (A_nodosum_M_contig1495_9_2) or (A_nodosum_M_contig640_41_2) or (A_nodosum_M_contig1056_1_3) or (A_nodosum_M_contig2755_1_1) or (A_nodosum_M_contig811_9_1 and A_nodosum_M_contig234_31_1) or (A_nodosum_M_contig6613_1_1 and A_nodosum_M_contig3456_8_6 and A_nodosum_M_contig3456_2_1) or (A_nodosum_M_contig204_37_1) or (A_nodosum_M_contig187_43_2 and A_nodosum_M_contig187_43_1) or (A_nodosum_M_contig797_3_3) or (A_nodosum_M_contig1389_20_2) or (A_nodosum_M_contig57_34_1) or (A_nodosum_M_contig3456_1_1)

217. palmitoyl-(protein) hydrolase
   a palmitoylated protein + H2O -> palmitate + a protein  (cytosol)
   Genes: (A_nodosum_M_contig227_40_1) or (A_nodosum_M_contig2949_5_1) or (A_nodosum_M_contig1024_4_1)

218. 3.4.21.92-RXN
   a protein + H2O -> 2 a peptide + 2 H+  (cytosol)
   Genes: (A_nodosum_M_contig989_17_1) or (A_nodosum_M_contig56_89_1) or (A_nodosum_M_contig1705_2_2) or (A_nodosum_M_contig4599_1_1) or (A_nodosum_M_contig1705_2_2 and A_nodosum_M_contig3742_2_4) or (A_nodosum_M_contig341_34_2)

219. RXN-14998
   H2O + a complement C5 precursor <-> a complement 5 α chain + a peptide  (cytosol)
   Genes: (A_nodosum_M_contig2508_1_5 and A_nodosum_M_contig2508_2_1) or (A_nodosum_M_contig11_119_1) or (A_nodosum_M_contig293_14_1) or (A_nodosum_M_contig992_6_1) or (A_nodosum_M_contig847_3_1) or (A_nodosum_M_contig35_96_2) or (A_nodosum_M_contig1136_15_1 and A_nodosum_M_contig1341_5_1 and A_nodosum_M_contig238_8_1)

220. 3.4.21.92-RXN
   H2O + a protein -> 2 a peptide + 2 H+  (cytosol)
   Genes: (A_nodosum_M_contig92_18_1) or (A_nodosum_M_contig66_1_2)

221. 3.4.21.92-RXN
   H2O + a protein -> 2 a peptide  (cytosol)
   Genes: A_nodosum_M_contig318_18_1 and A_nodosum_M_contig2389_4_1 and A_nodosum_M_contig374_27_1 and A_nodosum_M_contig35_24_1

222. 3.4.21.92-RXN
   H2O + a protein -> 2 a peptide + 2 H+  (cytosol)
   Genes: (A_nodosum_M_contig2703_4_1) or (A_nodosum_M_contig446_41_1)

223. 3.4.21.92-RXN
   a protein + H2O -> 2 a peptide + 2 H+  (cytosol)
   Genes: A_nodosum_M_contig274_12_5

224. 3.4.21.92-RXN
   a protein + H2O -> 2 a peptide + 2 H+  (cytosol)
   Genes: A_nodosum_M_contig2109_10_2

225. 3.4.21.92-RXN
   a protein + H2O -> 2 a peptide + 2 H+  (cytosol)
   Genes: (A_nodosum_M_contig1629_14_2) or (A_nodosum_M_contig740_10_1 and A_nodosum_M_contig2746_8_1 and A_nodosum_M_contig317_18_1 and A_nodosum_M_contig2746_22_1 and A_nodosum_M_contig317_11_1) or (A_nodosum_M_contig58_8_2) or (A_nodosum_M_contig88_68_2) or (A_nodosum_M_contig317_81_3) or (A_nodosum_M_contig2746_9_2 and A_nodosum_M_contig740_8_1 and A_nodosum_M_contig317_12_1 and A_nodosum_M_contig2746_18_1 and A_nodosum_M_contig317_81_3) or (A_nodosum_M_contig2746_9_2 and A_nodosum_M_contig740_8_1 and A_nodosum_M_contig317_12_1 and A_nodosum_M_contig2746_18_1) or (A_nodosum_M_contig18_42_2) or (A_nodosum_M_contig740_5_1) or (A_nodosum_M_contig740_14_1) or (A_nodosum_M_contig317_23_1)

226. 3.4.21.92-RXN
   H2O + a protein -> 2 a peptide + 2 H+  (cytosol)
   Genes: (A_nodosum_M_contig847_3_1) or (A_nodosum_M_contig35_96_2) or (A_nodosum_M_contig1136_15_1 and A_nodosum_M_contig1341_5_1 and A_nodosum_M_contig238_8_1) or (A_nodosum_M_contig2508_1_5 and A_nodosum_M_contig2508_2_1) or (A_nodosum_M_contig992_6_1) or (A_nodosum_M_contig11_119_1) or (A_nodosum_M_contig293_14_1)

227. 3.4.21.92-RXN
   a protein + H2O -> 2 a peptide + 2 H+  (cytosol)
   Genes: A_nodosum_M_contig2708_3_4 and A_nodosum_M_contig4_2_1 and A_nodosum_M_contig488_12_1

228. 3.4.21.92-RXN
   a protein + ATP + 2 H2O -> 2 a peptide + ADP + phosphate + 3 H+  (cytosol)
   Genes: (A_nodosum_M_contig1359_6_1) or (A_nodosum_M_contig1181_7_1) or (A_nodosum_M_contig180_43_1) or (A_nodosum_M_contig68_102_2) or (A_nodosum_M_contig1614_6_1) or (A_nodosum_M_contig10_129_2) or (A_nodosum_M_contig426_25_1) or (A_nodosum_M_contig1722_12_1) or (A_nodosum_M_contig473_42_1) or (A_nodosum_M_contig70_21_1)

229. 3.4.21.92-RXN
   a protein + H2O -> 2 a peptide + 2 H+  (cytosol)
   Genes: (A_nodosum_M_contig614_8_1) or (A_nodosum_M_contig623_7_2) or (A_nodosum_M_contig406_12_2) or (A_nodosum_M_contig85_18_1) or (A_nodosum_M_contig416_36_2)

230. 3.4.21.92-RXN
   H2O + a protein -> 2 a peptide + 2 H+  (cytosol)
   Genes: (A_nodosum_M_contig85_18_1) or (A_nodosum_M_contig81_54_1 and A_nodosum_M_contig910_21_1) or (A_nodosum_M_contig416_36_2) or (A_nodosum_M_contig2902_8_1 and A_nodosum_M_contig1667_7_1) or (A_nodosum_M_contig81_54_1) or (A_nodosum_M_contig1667_7_1) or (A_nodosum_M_contig2902_8_1) or (A_nodosum_M_contig910_21_1) or (A_nodosum_M_contig614_8_1)

231. 3.4.21.92-RXN
   H2O + a protein -> 2 a peptide + 2 H+  (cytosol)
   Genes: (A_nodosum_M_contig416_36_2) or (A_nodosum_M_contig219_13_2) or (A_nodosum_M_contig85_18_1) or (A_nodosum_M_contig614_8_1) or (A_nodosum_M_contig2902_8_1 and A_nodosum_M_contig1667_7_1)

232. 3.4.21.92-RXN
   H2O + a protein -> 2 a peptide + 2 H+  (cytosol)
   Genes: (A_nodosum_M_contig27_76_1) or (A_nodosum_M_contig806_14_2) or (A_nodosum_M_contig310_39_1)

233. 3.4.21.92-RXN
   a protein + H2O -> 2 a peptide + 2 H+  (cytosol)
   Genes: A_nodosum_M_contig45_100_1

234. 3.4.21.92-RXN
   H2O + a protein -> 2 a peptide + 2 H+  (cytosol)
   Genes: (A_nodosum_M_contig743_29_2) or (A_nodosum_M_contig209_56_1) or (A_nodosum_M_contig1_89_1) or (A_nodosum_M_contig7000_1_2 and A_nodosum_M_contig743_29_2 and A_nodosum_M_contig5893_1_1) or (A_nodosum_M_contig7000_1_2)

235. 3.4.21.92-RXN
   H2O + a protein -> 2 a peptide + 2 H+  (cytosol)
   Genes: A_nodosum_M_contig175_34_3

236. 3.4.21.92-RXN
   a protein + H2O -> 2 a peptide + 2 H+  (cytosol)
   Genes: (A_nodosum_M_contig188_28_1) or (A_nodosum_M_contig175_34_3)

237. 3.4.21.92-RXN
   a protein + H2O -> 2 H+ + 2 a peptide  (cytosol)
   Genes: (A_nodosum_M_contig7000_1_2 and A_nodosum_M_contig743_29_2 and A_nodosum_M_contig5893_1_1) or (A_nodosum_M_contig7000_1_2) or (A_nodosum_M_contig743_29_2)

238. 3.4.21.92-RXN
   H2O + a protein -> 2 a peptide + 2 H+  (cytosol)
   Genes: (A_nodosum_M_contig743_29_2) or (A_nodosum_M_contig188_28_1) or (A_nodosum_M_contig175_34_3) or (A_nodosum_M_contig1_89_1) or (A_nodosum_M_contig7000_1_2 and A_nodosum_M_contig743_29_2 and A_nodosum_M_contig5893_1_1) or (A_nodosum_M_contig7000_1_2)

239. 3.4.21.92-RXN
   a protein + H2O -> 2 a peptide + 2 H+  (cytosol)
   Genes: (A_nodosum_M_contig55_67_8) or (A_nodosum_M_contig1389_5_2)

240. 3.4.21.92-RXN
   H2O + a protein -> 2 a peptide + 2 H+  (cytosol)
   Genes: (A_nodosum_M_contig55_67_8) or (A_nodosum_M_contig1389_5_2)

241. 3.4.21.92-RXN
   H2O + a protein -> 2 H+ + 2 a peptide  (cytosol)
   Genes: (A_nodosum_M_contig550_4_1) or (A_nodosum_M_contig722_2_1 and A_nodosum_M_contig722_5_1 and A_nodosum_M_contig722_7_1) or (A_nodosum_M_contig44_3_1 and A_nodosum_M_contig550_4_1 and A_nodosum_M_contig44_41_1 and A_nodosum_M_contig292_42_1) or (A_nodosum_M_contig2708_3_4 and A_nodosum_M_contig4_2_1 and A_nodosum_M_contig488_12_1)

242. 3.4.21.92-RXN
   H2O + a protein -> 2 a peptide + 2 H+  (cytosol)
   Genes: A_nodosum_M_contig191_48_1

243. 3.4.21.92-RXN
   H2O + a protein -> 2 a peptide + 2 H+  (cytosol)
   Genes: (A_nodosum_M_contig24_29_2) or (A_nodosum_M_contig273_8_1) or (A_nodosum_M_contig189_48_3 and A_nodosum_M_contig21_54_1) or (A_nodosum_M_contig44_80_1) or (A_nodosum_M_contig1179_4_2) or (A_nodosum_M_contig98_17_1 and A_nodosum_M_contig98_16_1) or (A_nodosum_M_contig448_17_2) or (A_nodosum_M_contig1073_18_2 and A_nodosum_M_contig4344_1_1) or (A_nodosum_M_contig42_117_2) or (A_nodosum_M_contig181_31_1) or (A_nodosum_M_contig5153_1_1) or (A_nodosum_M_contig492_4_1) or (A_nodosum_M_contig1346_16_1) or (A_nodosum_M_contig63_33_2) or (A_nodosum_M_contig1457_9_3) or (A_nodosum_M_contig2_226_1) or (A_nodosum_M_contig126_37_1) or (A_nodosum_M_contig448_17_2 and A_nodosum_M_contig174_22_1) or (A_nodosum_M_contig1615_12_1) or (A_nodosum_M_contig883_11_1) or (A_nodosum_M_contig1012_6_1) or (A_nodosum_M_contig98_17_1 and A_nodosum_M_contig98_16_1 and A_nodosum_M_contig367_23_1) or (A_nodosum_M_contig5153_1_1 and A_nodosum_M_contig63_33_2) or (A_nodosum_M_contig265_50_4) or (A_nodosum_M_contig174_22_1) or (A_nodosum_M_contig21_54_1) or (A_nodosum_M_contig1289_26_2) or (A_nodosum_M_contig1585_13_2) or (A_nodosum_M_contig2161_6_1) or (A_nodosum_M_contig56_102_1) or (A_nodosum_M_contig471_25_2) or (A_nodosum_M_contig367_23_1) or (A_nodosum_M_contig209_48_1) or (A_nodosum_M_contig68_108_1) or (A_nodosum_M_contig189_42_5) or (A_nodosum_M_contig4344_1_1) or (A_nodosum_M_contig189_48_3) or (A_nodosum_M_contig1447_2_1) or (A_nodosum_M_contig455_34_2) or (A_nodosum_M_contig1052_15_1)

244. 3.6.4.7-RXN
   a protein [cytosol] + ATP [cytosol] + H2O [cytosol] -> a protein [extracellular] + ADP [cytosol] + phosphate [cytosol] + H+ [cytosol]
   Genes: A_nodosum_M_contig59_98_1

245. proteasome-activating
   ATP + H2O + a protein -> ADP + phosphate + H+ + an unfolded protein  (cytosol)
   Genes: (A_nodosum_M_contig1877_4_1) or (A_nodosum_M_contig2161_6_1) or (A_nodosum_M_contig5_92_1) or (A_nodosum_M_contig2557_9_1 and A_nodosum_M_contig3250_3_5) or (A_nodosum_M_contig709_29_1) or (A_nodosum_M_contig407_23_2) or (A_nodosum_M_contig2161_5_1)

246. ATP phosphohydrolase (protein-secreting)
   an unfolded protein + ATP + H2O -> phosphate + H+ + a protein + ADP  (cytosol)
   Genes: (A_nodosum_M_contig8511_1_1) or (A_nodosum_M_contig55_43_1) or (A_nodosum_M_contig1707_23_4) or (A_nodosum_M_contig2489_46_1 and A_nodosum_M_contig3119_9_1) or (A_nodosum_M_contig286_34_1) or (A_nodosum_M_contig924_7_2) or (A_nodosum_M_contig30_31_2) or (A_nodosum_M_contig88_58_1) or (A_nodosum_M_contig795_7_1) or (A_nodosum_M_contig668_28_1) or (A_nodosum_M_contig2489_45_1 and A_nodosum_M_contig55_43_1) or (A_nodosum_M_contig474_7_2 and A_nodosum_M_contig474_49_1 and A_nodosum_M_contig474_17_1 and A_nodosum_M_contig3641_1_2 and A_nodosum_M_contig8511_1_1 and A_nodosum_M_contig3219_5_2 and A_nodosum_M_contig474_6_1 and A_nodosum_M_contig474_29_4) or (A_nodosum_M_contig1015_17_1) or (A_nodosum_M_contig366_45_1) or (A_nodosum_M_contig493_2_3)

247. L-arginyl-tRNA:protein arginyltransferase
   an L-arginyl-[tRNAArg] + a protein -> a tRNAArg + an N-terminal arginyl-[protein]  (cytosol)
   Genes: A_nodosum_M_contig51_139_8

248. ATP-dependent HslV-HslU proteinase
   a protein + ATP + H2O -> 2 a peptide + ADP + phosphate  (cytosol)
   Genes: A_nodosum_M_contig637_11_2

249. 3.4.21.92-RXN
   H2O + a protein -> 2 a peptide + 2 H+  (cytosol)
   Genes: A_nodosum_M_contig301_38_4

250. ABC-type peptide transporter
   a protein [cytosol] + H2O [cytosol] + ATP [cytosol] -> a protein [extracellular] + phosphate [cytosol] + ADP [cytosol] + H+ [cytosol]
   Genes: (A_nodosum_M_contig623_20_2) or (A_nodosum_M_contig584_2_3) or (A_nodosum_M_contig8240_1_1) or (A_nodosum_M_contig3133_4_1)

251. RXN0-3221
   a protein + H2O -> 2 a peptide + 2 H+  (cytosol)
   Genes: (A_nodosum_M_contig2489_66_1) or (A_nodosum_M_contig2161_7_1) or (A_nodosum_M_contig366_36_1) or (A_nodosum_M_contig1337_10_3) or (A_nodosum_M_contig25_27_1 and A_nodosum_M_contig25_29_1 and A_nodosum_M_contig25_28_1) or (A_nodosum_M_contig218_34_1)

252. 3.4.11.2-RXN
   a protein + H2O -> 2 a peptide + 2 H+  (cytosol)
   Genes: (A_nodosum_M_contig693_20_1) or (A_nodosum_M_contig976_18_1) or (A_nodosum_M_contig3949_1_1) or (A_nodosum_M_contig1951_13_1) or (A_nodosum_M_contig5394_1_1) or (A_nodosum_M_contig1625_2_1) or (A_nodosum_M_contig414_17_1) or (A_nodosum_M_contig463_2_1) or (A_nodosum_M_contig67_66_1) or (A_nodosum_M_contig721_30_1) or (A_nodosum_M_contig3621_1_1) or (A_nodosum_M_contig402_30_1) or (A_nodosum_M_contig2775_7_1) or (A_nodosum_M_contig612_13_1) or (A_nodosum_M_contig425_14_1) or (A_nodosum_M_contig933_2_1) or (A_nodosum_M_contig1462_3_1) or (A_nodosum_M_contig16_3_1) or (A_nodosum_M_contig1157_11_1) or (A_nodosum_M_contig102_77_1) or (A_nodosum_M_contig8899_1_1) or (A_nodosum_M_contig3883_1_1) or (A_nodosum_M_contig476_19_1) or (A_nodosum_M_contig2503_13_1) or (A_nodosum_M_contig1915_8_1) or (A_nodosum_M_contig579_9_1) or (A_nodosum_M_contig7_80_1) or (A_nodosum_M_contig306_37_1) or (A_nodosum_M_contig59_80_1) or (A_nodosum_M_contig3560_2_1) or (A_nodosum_M_contig1460_2_1) or (A_nodosum_M_contig7728_1_1) or (A_nodosum_M_contig3949_2_1) or (A_nodosum_M_contig303_13_1)

253. long-chain fatty acid [acyl-carrier-protein] ligase
   palmitate + a soluble [acyl-carrier protein] + ATP -> a palmitoyl-[acp] + AMP + diphosphate  (cytosol)
   Genes: A_nodosum_M_contig2028_25_1

254. DNA-adenine-transferase
   an ssDNA with an apurinic/apyrimidinic site + H2O -> a 5'-phosphooligonucleotide  (cytosol)
   Genes: A_nodosum_M_contig3390_20_1

255. crossover junction endodeoxyribonuclease
   DNA combined with exogenous DNA to form a recombinational junction + H2O -> resolution of recombinational junction formation of two intact strands  (cytosol)
   Genes: (A_nodosum_M_contig835_15_1) or (A_nodosum_M_contig1062_11_5) or (A_nodosum_M_contig59_96_1) or (A_nodosum_M_contig180_12_1) or (A_nodosum_M_contig1065_29_1) or (A_nodosum_M_contig1250_13_2)

256. 3 tRNase
   a tRNA precursor + H2O -> mature tRNA + a single-stranded oligoribonucleotide  (cytosol)
   Genes: (A_nodosum_M_contig140_37_1) or (A_nodosum_M_contig972_17_4 and A_nodosum_M_contig8241_2_2) or (A_nodosum_M_contig61_33_1) or (A_nodosum_M_contig71_36_1 and A_nodosum_M_contig5396_5_1) or (A_nodosum_M_contig840_20_7) or (A_nodosum_M_contig972_17_4) or (A_nodosum_M_contig4_57_2) or (A_nodosum_M_contig786_3_6 and A_nodosum_M_contig786_3_3) or (A_nodosum_M_contig71_36_1) or (A_nodosum_M_contig15_127_1)

257. RNase E
   RNase E degradation substrate mRNA + H2O -> an mRNA fragment  (cytosol)
   Genes: (A_nodosum_M_contig75_100_1) or (A_nodosum_M_contig854_25_1)

258. RNase III
   RNase III mRNA processing substrate + 2 H2O -> RNase III processing product mRNA + 2 an mRNA fragment  (cytosol)
   Genes: (A_nodosum_M_contig1112_7_1) or (A_nodosum_M_contig1667_6_3 and A_nodosum_M_contig1667_4_1) or (A_nodosum_M_contig1667_6_3) or (A_nodosum_M_contig24_93_4) or (A_nodosum_M_contig745_22_1) or (A_nodosum_M_contig123_47_2) or (A_nodosum_M_contig1667_4_1)

259. RNA*DNA hybrid ribonucleotidohydrolase
   a RNA-DNA hybrid + H2O -> DNA + a nucleoside 5'-monophosphate  (cytosol)
   Genes: (A_nodosum_M_contig1524_5_1) or (A_nodosum_M_contig1448_18_3) or (A_nodosum_M_contig10_74_1) or (A_nodosum_M_contig378_18_1) or (A_nodosum_M_contig2461_2_1) or (A_nodosum_M_contig1668_14_1) or (A_nodosum_M_contig1674_29_2) or (A_nodosum_M_contig4116_3_1 and A_nodosum_M_contig2768_5_1 and A_nodosum_M_contig4730_10_1 and A_nodosum_M_contig920_4_1 and A_nodosum_M_contig3168_2_1 and A_nodosum_M_contig261_8_1 and A_nodosum_M_contig2129_13_1) or (A_nodosum_M_contig374_5_1) or (A_nodosum_M_contig490_27_1) or (A_nodosum_M_contig2005_19_1) or (A_nodosum_M_contig67_66_1) or (A_nodosum_M_contig3621_1_1) or (A_nodosum_M_contig425_14_1) or (A_nodosum_M_contig933_2_1) or (A_nodosum_M_contig8899_1_1) or (A_nodosum_M_contig476_19_1) or (A_nodosum_M_contig2503_13_1) or (A_nodosum_M_contig579_9_1) or (A_nodosum_M_contig306_37_1) or (A_nodosum_M_contig3560_2_1) or (A_nodosum_M_contig7728_1_1) or (A_nodosum_M_contig303_13_1)

260. 5-(Methylthio)-2,3-dioxopentyl-phosphate phosphohydrolase
   5-(methylsulfanyl)-2,3-dioxopentyl 1-phosphate + H2O -> H+ + 1,2-dihydroxy-5-(methylsulfanyl)pent-1-en-3-one + phosphate  (cytosol)
   Genes: A_nodosum_M_contig1816_6_5

261. Staphylococcus aureus nuclease
   a generic polynucleotide substrate + H2O -> a 3' phosphooligonucleotide RNA + a nucleoside 3'-monophosphate  (cytosol)
   Genes: (A_nodosum_M_contig1415_1_2) or (A_nodosum_M_contig2561_2_1 and A_nodosum_M_contig1096_2_2) or (A_nodosum_M_contig653_26_1)

262. 1-phosphatidyl-1D-myo-inositol 1,2-diacyl-sn-glycerol-lyase (1D-myo-inositol-1,2-cyclic-phosphate-forming)
   a 1-phosphatidyl-1D-myo-inositol -> a 1,2-diacyl-sn-glycerol + D-myo-inositol 1,2-cyclic phosphate  (cytosol)
   Genes: (A_nodosum_M_contig80_8_1) or (A_nodosum_M_contig4950_2_1 and A_nodosum_M_contig2499_26_1 and A_nodosum_M_contig191_20_1 and A_nodosum_M_contig3529_1_1)

263. Adenosine 3',5'-phosphate 5'-nucleotidohydrolase
   a nucleoside cyclic 3',5'-monophosphate + H2O -> a nucleoside 5'-monophosphate + H+  (cytosol)
   Genes: (A_nodosum_M_contig11_93_1 and A_nodosum_M_contig1494_4_2) or (A_nodosum_M_contig132_30_1) or (A_nodosum_M_contig30_10_9) or (A_nodosum_M_contig53_83_1) or (A_nodosum_M_contig1494_4_2) or (A_nodosum_M_contig11_93_1) or (A_nodosum_M_contig6423_4_1) or (A_nodosum_M_contig941_3_10 and A_nodosum_M_contig3266_4_1) or (A_nodosum_M_contig586_5_2)

264. 1-alkyl-sn-glycero-3-phosphoethanolamine ethanolaminehydrolase
   a 1-alkyl-2-lyso-sn-glycero-3-phosphoethanolamine + H2O -> ethanolamine + a 1-alkyl-sn-glycerol 3-phosphate + H+  (cytosol)
   Genes: A_nodosum_M_contig257_32_1

265. N-acetyl-D-galactosamine-4-sulfate 4-sulfohydrolase
   H2O + a [chondroitin-sulfate] containing 4-O-sulfo-N-acetylgalactosamine -> sulfate + a [chondroitin] containing N-acetyl-galactosamine + H+  (cytosol)
   Genes: (A_nodosum_M_contig111_35_1) or (A_nodosum_M_contig141_14_5) or (A_nodosum_M_contig4132_1_1 and A_nodosum_M_contig153_36_1 and A_nodosum_M_contig441_2_1 and A_nodosum_M_contig4182_1_1) or (A_nodosum_M_contig189_36_2) or (A_nodosum_M_contig111_44_1) or (A_nodosum_M_contig111_40_1 and A_nodosum_M_contig111_46_1 and A_nodosum_M_contig141_14_5 and A_nodosum_M_contig111_35_1)